L-methionine biosynthesis via de novo pathway in Allostreptomyces psammosilenae

Class: Amino-acid biosynthesis. Proteins placed by automatic annotation (unreviewed entries).

Sub-pathway: L-homoserine from L-aspartate
Step 1 of 3: aspartate kinase (EC 2.7.2.4). Genes: FHU37_002527 (A0A852ZXY4)
  L-aspartate + ATP = 4-phospho-L-aspartate + ADP [RHEA:23776]
Step 2 of 3: aspartate-semialdehyde dehydrogenase (EC 1.2.1.11). Genes: asd (FHU37_001303, A0A852ZSX3)
  L-aspartate 4-semialdehyde + phosphate + NADP(+) = 4-phospho-L-aspartate + NADPH + H(+) [RHEA:24284]
Step 3 of 3: homoserine dehydrogenase (EC 1.1.1.3). Genes: FHU37_003354 (A0A853A6V9)
  L-homoserine + NAD(+) = L-aspartate 4-semialdehyde + NADH + H(+) [RHEA:15757]
  L-homoserine + NADP(+) = L-aspartate 4-semialdehyde + NADPH + H(+) [RHEA:15761]

Sub-pathway: L-methionine from L-homocysteine (MetH route)
Step 1 of 1: methionine synthase (EC 2.1.1.13). Genes: FHU37_000912 (A0A852ZNJ5)
  (6S)-5-methyl-5,6,7,8-tetrahydrofolate + L-homocysteine = (6S)-5,6,7,8-tetrahydrofolate + L-methionine [RHEA:11172]
